Aminobenzoate degradation - Pseudomonas tohonis
KEGG pathway ptw00627
Organism: Pseudomonas tohonis (Prokaryotes > Bacteria > other Gammaproteobacteria > Pseudomonas)
Projected from a reference pathway through KEGG orthologs, so not all of it need apply to this organism.
Class: Metabolism > Xenobiotics biodegradation and metabolism

Anthranilate degradation, anthranilate => catechol (module M00637, complete in this genome):
Step 1: Anthranilate => Catechol. Anthranilate + Oxygen + NADH + H+ <=> Catechol + Ammonia + CO2 + NAD+ (R00823, EC 1.14.12.1). Catalysed by anthranilate 1,2-dioxygenase (deaminating, decarboxylating) large subunit: antA (TUM18999_29400); anthranilate 1,2-dioxygenase (deaminating, decarboxylating) small subunit: antB (TUM18999_29390); anthranilate 1,2-dioxygenase reductase component: antC (TUM18999_29380). Alternatively: Anthranilate + Oxygen + NADPH + H+ <=> Catechol + Ammonia + CO2 + NADP+ (R00825, EC 1.14.12.1). Catalysed by anthranilate 1,2-dioxygenase (deaminating, decarboxylating) large subunit: antA; anthranilate 1,2-dioxygenase (deaminating, decarboxylating) small subunit: antB; anthranilate 1,2-dioxygenase reductase component: antC.

Further reactions:
  Benzoyl phosphate => Benzoate. Benzoyl phosphate + H2O <=> Benzoate + Orthophosphate (R01421, EC 3.6.1.7). Catalysed by acylphosphatase: acyP (TUM18999_45340).
  Phenol => 4-Hydroxybenzoate. 4-Hydroxybenzoate <=> Phenol + CO2 (R01238, EC 4.1.1.61). Catalysed by flavin prenyltransferase: ubiX_1 (TUM18999_09460), ubiX_2 (TUM18999_10670).
  Crotonoyl-CoA => (S)-3-Hydroxybutanoyl-CoA. (S)-3-Hydroxybutanoyl-CoA <=> Crotonoyl-CoA + H2O (R03026, EC 4.2.1.17). Catalysed by enoyl-CoA hydratase: paaF (TUM18999_32760), TUM18999_48240.
  Thiobenzamide => Thiobenzamide S-oxide. Thiobenzamide + Oxygen + NADPH + H+ <=> Thiobenzamide S-oxide + NADP+ + H2O (R07836, EC 1.14.13.-). Catalysed by monooxygenase: mymA (TUM18999_28250).
  Thiobenzamide S-oxide => Thiobenzamide S,S-dioxide. Thiobenzamide S-oxide + NADPH + H+ + Oxygen <=> Thiobenzamide S,S-dioxide + NADP+ + H2O (R07837, EC 1.14.13.-). Catalysed by monooxygenase: mymA.
  Benzamide => Benzoate. Benzamide + H2O <=> Benzoate + Ammonia (R05590, EC 3.5.1.4). Catalysed by amidase: gatA_2 (TUM18999_33770), TUM18999_36140, TUM18999_48450, TUM18999_03850, amiE (TUM18999_08940).

Modules complete in this genome:
  Anthranilate degradation, anthranilate => catechol (M00637)
